Lipid metabolism > glycerolipid metabolism > phosphatidate biosynthesis > plastidial phosphatidate biosynthesis
Zea mays, MapMan bin assignment (MapMan store resource 537)

Identifier: 5.2.1.1
Parent bin: Lipid metabolism > glycerolipid metabolism > phosphatidate biosynthesis
Child terms with annotated genes: Lipid metabolism > glycerolipid metabolism > phosphatidate biosynthesis > plastidial phosphatidate biosynthesis > dihydroxyacetone phosphate reductase (SFD1) (1); Lipid metabolism > glycerolipid metabolism > phosphatidate biosynthesis > plastidial phosphatidate biosynthesis > glycerol-3-phosphate acyltransferase (ATS1) (2); Lipid metabolism > glycerolipid metabolism > phosphatidate biosynthesis > plastidial phosphatidate biosynthesis > lysophosphatidate acyltransferase (ATS2) (1)

Lipid metabolism > glycerolipid metabolism > phosphatidate biosynthesis > plastidial phosphatidate biosynthesis > dihydroxyacetone phosphate reductase (SFD1) (1):
- LOC100383152 (Glycerol-3-phosphate dehydrogenase [NAD(+)] 2 chloroplastic)

Lipid metabolism > glycerolipid metabolism > phosphatidate biosynthesis > plastidial phosphatidate biosynthesis > glycerol-3-phosphate acyltransferase (ATS1) (2):
- LOC100285746 (glycerol-3-phosphate acyltransferase)
- LOC103637735 (glycerol-3-phosphate acyltransferase, chloroplastic)

Lipid metabolism > glycerolipid metabolism > phosphatidate biosynthesis > plastidial phosphatidate biosynthesis > lysophosphatidate acyltransferase (ATS2) (1):
Zm00001d013935
